MapMan bin: External stimuli response > carbon dioxide > sensing and signalling
Species: Helianthus annuus
Database: MapMan bin assignment (PLAZA 5.0)
Identifier: 26.2.1
Parent bin: External stimuli response > carbon dioxide
Child terms with annotated genes: External stimuli response > carbon dioxide > sensing and signalling > bicarbonate signal transducer (RHC1) (2); External stimuli response > carbon dioxide > sensing and signalling > signal transducer kinase (HT1) (1); External stimuli response > carbon dioxide > sensing and signalling > signal transducer kinase (OST1) (2); External stimuli response > carbon dioxide > sensing and signalling > signal transducer kinase (CBC) (5)

External stimuli response > carbon dioxide > sensing and signalling > bicarbonate signal transducer (RHC1) (2):
- HanXRQChr06g0164891
- HanXRQChr17g0533221

External stimuli response > carbon dioxide > sensing and signalling > signal transducer kinase (HT1) (1):
- HanXRQChr15g0470831

External stimuli response > carbon dioxide > sensing and signalling > signal transducer kinase (OST1) (2):
HanXRQChr16g0505201, HanXRQChr03g0072171

External stimuli response > carbon dioxide > sensing and signalling > signal transducer kinase (CBC) (5):
- HanXRQChr02g0037271
- HanXRQChr04g0101631
- HanXRQChr09g0266241
- HanXRQChr09g0272271
- HanXRQChr16g0503731
